Cell cycle organisation > mitosis and meiosis > sister chromatid separation > spindle assembly checkpoint machinery > mitotic checkpoint kinase (MPS1)
Solanum lycopersicum, MapMan bin assignment (PLAZA 5.0)

Identifier: 13.3.4.5.6
Parent bin: Cell cycle organisation > mitosis and meiosis > sister chromatid separation > spindle assembly checkpoint machinery

Genes assigned to this bin (1):
- Solyc11g013240.3
